Organism: Cucumis sativus L.
Source: MapMan bin assignment (PLAZA 5.0)

Genes assigned to this bin (1):
- CsaV3_3G003760

MapMan bin: RNA biosynthesis > RNA polymerase III-dependent transcription > TFIIIe transcription factor complex > component RPC34
Identifier: 15.4.5.2
Parent bin: RNA biosynthesis > RNA polymerase III-dependent transcription > TFIIIe transcription factor complex
